Inositol phosphate metabolism in Weissella paramesenteroides ATCC 33313
Subsystem of AGORA2 Weissella paramesenteroides ATCC 33313, a genome-scale metabolic model of Weissella paramesenteroides ATCC 33313, version 2.01. It holds 3 reactions and 1 gene.

- H2O + 1D-myo-inositol 1-phosphate(2-) → myo-inositol + phosphate in the cytosol. Myo-Inositol 1-Phosphatase (EC 3.1.3.25), encoded by 585506.3.peg.49. Rhea 27673; KEGG R01185; MetaNetX MNXR101570.
- H2O + 1D-myo-inositol 3-phosphate(2-) → myo-inositol + phosphate in the cytosol. Myo-Inositol 3-Phosphatase (EC 3.1.3.25), encoded by 585506.3.peg.49. Rhea 30742; KEGG R01187; MetaNetX MNXR101574.
- H2O + 1D-myo-inositol 4-phosphate(2-) → myo-inositol + phosphate in the cytosol. Myo-Inositol 4-Phosphatase (EC 3.1.3.25), encoded by 585506.3.peg.49. Rhea 30738; KEGG R01186; MetaNetX MNXR101579.